A KEGG organism pathway
Organism: Photobacterium atrarenae (Prokaryotes > Bacteria > other Gammaproteobacteria > Photobacterium)
Genes are placed on KEGG's reference pathway by orthology. The organism may not use every step.
Only part of this genome's gene assignments is listed here.

Reaction sequence 1
1) Pyruvate + Thiamin diphosphate => 2-(alpha-Hydroxyethyl)thiamine diphosphate. Pyruvate + Thiamin diphosphate <=> 2-(alpha-Hydroxyethyl)thiamine diphosphate + CO2 (R00014, EC 1.2.4.1). Catalysed by pyruvate dehydrogenase E1 component: aceE (NNL38_01900).
2) 2-(alpha-Hydroxyethyl)thiamine diphosphate + Enzyme N6-(lipoyl)lysine <=> [Dihydrolipoyllysine-residue acetyltransferase] S-acetyldihydrolipoyllysine + Thiamin diphosphate (R03270, EC 1.2.4.1). Catalysed by pyruvate dehydrogenase E1 component: aceE.
3) [Dihydrolipoyllysine-residue acetyltransferase] S-acetyldihydrolipoyllysine => Acetyl-CoA + Enzyme N6-(dihydrolipoyl)lysine. Acetyl-CoA + Enzyme N6-(dihydrolipoyl)lysine <=> CoA + [Dihydrolipoyllysine-residue acetyltransferase] S-acetyldihydrolipoyllysine (R02569, EC 2.3.1.12). Catalysed by pyruvate dehydrogenase E2 component (dihydrolipoyllysine-residue acetyltransferase): aceF (NNL38_01905).
- Alternative to steps 1-3: Pyruvate => Acetyl-CoA. Pyruvate + CoA + NAD+ <=> Acetyl-CoA + CO2 + NADH + H+ (R00209, EC 1.2.1.104). Catalysed by pyruvate dehydrogenase E1 component: aceE; dihydrolipoyl dehydrogenase: NNL38_01065, lpdA (NNL38_01910); pyruvate dehydrogenase E2 component (dihydrolipoyllysine-residue acetyltransferase): aceF.
4) Enzyme N6-(dihydrolipoyl)lysine <=> Enzyme N6-(lipoyl)lysine. Enzyme N6-(dihydrolipoyl)lysine + NAD+ <=> Enzyme N6-(lipoyl)lysine + NADH + H+ (R07618, EC 1.8.1.4). Catalysed by dihydrolipoyl dehydrogenase: NNL38_01065, lpdA.

Reaction sequence 2
1) Octanoyl-[acp] => [Lipoyl-carrier protein E2]-N6-octanoyl-L-lysine. Octanoyl-[acp] + Lipoyl-carrier protein E2 <=> [Lipoyl-carrier protein E2]-N6-octanoyl-L-lysine + Acyl-carrier protein (R12427, EC 2.3.1.181). Catalysed by lipoyl(octanoyl) transferase: lipB (NNL38_03365).
2) [Lipoyl-carrier protein E2]-N6-octanoyl-L-lysine => Enzyme N6-(dihydrolipoyl)lysine. [Lipoyl-carrier protein E2]-N6-octanoyl-L-lysine + [Fe-S] cluster scaffold protein carrying a [4Fe-4S]2+ cluster + 2 S-Adenosyl-L-methionine + 2 Reduced [2Fe-2S] ferredoxin + 8 H+ <=> Enzyme N6-(dihydrolipoyl)lysine + [Fe-S] cluster scaffold protein + 2 Hydrogen sulfide + 4 Fe2+ + 2 L-Methionine + 2 5'-Deoxyadenosine + 2 Oxidized [2Fe-2S] ferredoxin (R12423, EC 2.8.1.8). Catalysed by lipoyl synthase: lipA (NNL38_03360).
3) From the substrate of step 1: Octanoyl-[acp] => [Glycine cleavage system H]-N6-octanoyl-L-lysine. Octanoyl-[acp] + Glycine cleavage system H <=> [Glycine cleavage system H]-N6-octanoyl-L-lysine + Acyl-carrier protein (R12428, EC 2.3.1.181). Catalysed by lipoyl(octanoyl) transferase: lipB.
4) [Glycine cleavage system H]-N6-octanoyl-L-lysine => Dihydrolipoylprotein. [Glycine cleavage system H]-N6-octanoyl-L-lysine + [Fe-S] cluster scaffold protein carrying a [4Fe-4S]2+ cluster + 2 S-Adenosyl-L-methionine + 2 Reduced [2Fe-2S] ferredoxin + 8 H+ <=> Dihydrolipoylprotein + [Fe-S] cluster scaffold protein + 2 Hydrogen sulfide + 4 Fe2+ + 2 L-Methionine + 2 5'-Deoxyadenosine + 2 Oxidized [2Fe-2S] ferredoxin (R12424, EC 2.8.1.8). Catalysed by lipoyl synthase: lipA.

Reaction sequence 3
1) Glycine + Lipoylprotein <=> [Protein]-S8-aminomethyldihydrolipoyllysine + CO2 (R03425, EC 1.4.4.2). Catalysed by glycine cleavage system P protein (glycine dehydrogenase): gcvP (NNL38_23235).
2) [Protein]-S8-aminomethyldihydrolipoyllysine + Tetrahydrofolate <=> Dihydrolipoylprotein + 5,10-Methylenetetrahydrofolate + Ammonia (R04125, EC 2.1.2.10). Catalysed by glycine cleavage system T protein (aminomethyltransferase): gcvT (NNL38_23255).
3) Dihydrolipoylprotein <=> Lipoylprotein. Dihydrolipoylprotein + NAD+ <=> Lipoylprotein + NADH + H+ (R03815, EC 1.8.1.4). Catalysed by dihydrolipoyl dehydrogenase: NNL38_01065, lpdA.
4) From the substrate of step 2: Glycine + Tetrahydrofolate => Ammonia + 5,10-Methylenetetrahydrofolate. Glycine + Tetrahydrofolate + NAD+ <=> 5,10-Methylenetetrahydrofolate + Ammonia + CO2 + NADH + H+ (R01221, EC 1.4.1.27). Catalysed by glycine cleavage system P protein (glycine dehydrogenase): gcvP; dihydrolipoyl dehydrogenase: NNL38_01065, lpdA; glycine cleavage system T protein (aminomethyltransferase): gcvT; glycine cleavage system H protein: gcvH (NNL38_02350), gcvH (NNL38_23240).

Further reactions
- Links Enzyme N6-(dihydrolipoyl)lysine + 2-Methylpropanoyl-CoA and [Dihydrolipoyllysine-residue (2-methylpropanoyl)transferase] S-(2-methylpropanoyl)dihydrolipoyllysine. 2-Methylpropanoyl-CoA + Enzyme N6-(dihydrolipoyl)lysine <=> CoA + [Dihydrolipoyllysine-residue (2-methylpropanoyl)transferase] S-(2-methylpropanoyl)dihydrolipoyllysine (R02662, EC 2.3.1.168). Catalysed by 2-oxoisovalerate dehydrogenase E2 component (dihydrolipoyl transacylase): NNL38_24245.
- Links Enzyme N6-(dihydrolipoyl)lysine + (S)-2-Methylbutanoyl-CoA and [Dihydrolipoyllysine-residue (2-methylpropanoyl)transferase] S-(2-methylbutanoyl)dihydrolipoyllysine. (S)-2-Methylbutanoyl-CoA + Enzyme N6-(dihydrolipoyl)lysine <=> CoA + [Dihydrolipoyllysine-residue (2-methylpropanoyl)transferase] S-(2-methylbutanoyl)dihydrolipoyllysine (R03174, EC 2.3.1.168). Catalysed by 2-oxoisovalerate dehydrogenase E2 component (dihydrolipoyl transacylase): NNL38_24245.
- Links Enzyme N6-(dihydrolipoyl)lysine + 3-Methylbutanoyl-CoA and [Dihydrolipoyllysine-residue (2-methylpropanoyl)transferase] S-(3-methylbutanoyl)dihydrolipoyllysine. 3-Methylbutanoyl-CoA + Enzyme N6-(dihydrolipoyl)lysine <=> CoA + [Dihydrolipoyllysine-residue (2-methylpropanoyl)transferase] S-(3-methylbutanoyl)dihydrolipoyllysine (R04097, EC 2.3.1.168). Catalysed by 2-oxoisovalerate dehydrogenase E2 component (dihydrolipoyl transacylase): NNL38_24245.
- 2-Oxoglutarate + Thiamin diphosphate => 3-Carboxy-1-hydroxypropyl-ThPP. 2-Oxoglutarate + Thiamin diphosphate <=> 3-Carboxy-1-hydroxypropyl-ThPP + CO2 (R00621, EC 1.2.4.2). Catalysed by 2-oxoglutarate dehydrogenase E1 component: sucA (NNL38_04470).
- 3-Carboxy-1-hydroxypropyl-ThPP + Enzyme N6-(lipoyl)lysine <=> [Dihydrolipoyllysine-residue succinyltransferase] S-succinyldihydrolipoyllysine + Thiamin diphosphate (R03316, EC 1.2.4.2). Catalysed by 2-oxoglutarate dehydrogenase E1 component: sucA.
- Links Thiamin diphosphate + 3-Methyl-2-oxobutanoic acid and 2-Methyl-1-hydroxypropyl-ThPP. 3-Methyl-2-oxobutanoic acid + Thiamin diphosphate <=> 2-Methyl-1-hydroxypropyl-ThPP + CO2 (R07599, EC 1.2.4.4). Catalysed by 2-oxoisovalerate dehydrogenase E1 component subunit alpha: pdhA (NNL38_24235); 2-oxoisovalerate dehydrogenase E1 component subunit beta: NNL38_24240.
- Links 2-Methyl-1-hydroxypropyl-ThPP + Enzyme N6-(lipoyl)lysine and Thiamin diphosphate + [Dihydrolipoyllysine-residue (2-methylpropanoyl)transferase] S-(2-methylpropanoyl)dihydrolipoyllysine. 2-Methyl-1-hydroxypropyl-ThPP + Enzyme N6-(lipoyl)lysine <=> [Dihydrolipoyllysine-residue (2-methylpropanoyl)transferase] S-(2-methylpropanoyl)dihydrolipoyllysine + Thiamin diphosphate (R07600, EC 1.2.4.4). Catalysed by 2-oxoisovalerate dehydrogenase E1 component subunit alpha: pdhA; 2-oxoisovalerate dehydrogenase E1 component subunit beta: NNL38_24240.
- Links Thiamin diphosphate + 4-Methyl-2-oxopentanoate and 3-Methyl-1-hydroxybutyl-ThPP. 4-Methyl-2-oxopentanoate + Thiamin diphosphate <=> 3-Methyl-1-hydroxybutyl-ThPP + CO2 (R07601, EC 1.2.4.4). Catalysed by 2-oxoisovalerate dehydrogenase E1 component subunit alpha: pdhA; 2-oxoisovalerate dehydrogenase E1 component subunit beta: NNL38_24240.
- Links 3-Methyl-1-hydroxybutyl-ThPP + Enzyme N6-(lipoyl)lysine and Thiamin diphosphate + [Dihydrolipoyllysine-residue (2-methylpropanoyl)transferase] S-(3-methylbutanoyl)dihydrolipoyllysine. 3-Methyl-1-hydroxybutyl-ThPP + Enzyme N6-(lipoyl)lysine <=> [Dihydrolipoyllysine-residue (2-methylpropanoyl)transferase] S-(3-methylbutanoyl)dihydrolipoyllysine + Thiamin diphosphate (R07602, EC 1.2.4.4). Catalysed by 2-oxoisovalerate dehydrogenase E1 component subunit alpha: pdhA; 2-oxoisovalerate dehydrogenase E1 component subunit beta: NNL38_24240.
- Links Thiamin diphosphate + (S)-3-Methyl-2-oxopentanoic acid and 2-Methyl-1-hydroxybutyl-ThPP. (S)-3-Methyl-2-oxopentanoic acid + Thiamin diphosphate <=> 2-Methyl-1-hydroxybutyl-ThPP + CO2 (R07603, EC 1.2.4.4). Catalysed by 2-oxoisovalerate dehydrogenase E1 component subunit alpha: pdhA; 2-oxoisovalerate dehydrogenase E1 component subunit beta: NNL38_24240.
- Links 2-Methyl-1-hydroxybutyl-ThPP + Enzyme N6-(lipoyl)lysine and Thiamin diphosphate + [Dihydrolipoyllysine-residue (2-methylpropanoyl)transferase] S-(2-methylbutanoyl)dihydrolipoyllysine. 2-Methyl-1-hydroxybutyl-ThPP + Enzyme N6-(lipoyl)lysine <=> [Dihydrolipoyllysine-residue (2-methylpropanoyl)transferase] S-(2-methylbutanoyl)dihydrolipoyllysine + Thiamin diphosphate (R07604, EC 1.2.4.4). Catalysed by 2-oxoisovalerate dehydrogenase E1 component subunit alpha: pdhA; 2-oxoisovalerate dehydrogenase E1 component subunit beta: NNL38_24240.
- [Dihydrolipoyllysine-residue succinyltransferase] S-glutaryldihydrolipoyllysine => Enzyme N6-(dihydrolipoyl)lysine + Glutaryl-CoA. Glutaryl-CoA + Enzyme N6-(dihydrolipoyl)lysine <=> CoA + [Dihydrolipoyllysine-residue succinyltransferase] S-glutaryldihydrolipoyllysine (R02571, EC 2.3.1.61). Catalysed by 2-oxoglutarate dehydrogenase E2 component (dihydrolipoamide succinyltransferase): odhB (NNL38_04475).
- [Dihydrolipoyllysine-residue succinyltransferase] S-succinyldihydrolipoyllysine => Succinyl-CoA + Enzyme N6-(dihydrolipoyl)lysine. Succinyl-CoA + Enzyme N6-(dihydrolipoyl)lysine <=> CoA + [Dihydrolipoyllysine-residue succinyltransferase] S-succinyldihydrolipoyllysine (R02570, EC 2.3.1.61). Catalysed by 2-oxoglutarate dehydrogenase E2 component (dihydrolipoamide succinyltransferase): odhB.

Name of this pathway: Lipoic acid metabolism - Photobacterium atrarenae
KEGG pathway pate00785
Class: Metabolism > Metabolism of cofactors and vitamins

Modules complete in this genome
- Glycine cleavage system (M00621)
- Pyruvate oxidation, pyruvate => acetyl-CoA (M00307)
- Lipoic acid biosynthesis, plants and bacteria, octanoyl-ACP => dihydrolipoyl-E2/H (M00881)
